Organism: Zobellia galactanivorans DsiJT, genome GCF_000973105.1 (Bacteroidota); 10 of 12 orthologous groups of one pathway present.

- MetL1, Aspartate kinase (COG0527; EC 2.7.2.4): ZOBGAL_RS02175 (WP_013991855.1, 814 aa), ZOBGAL_RS04040 (WP_013992231.1, 1130 aa), ZOBGAL_RS10010 (WP_013993477.1, 416 aa)
- Asd, Aspartate-semialdehyde dehydrogenase (COG0136; EC 1.2.1.11): ZOBGAL_RS07245 (WP_013992888.1, 329 aa)
- DapA, 4-hydroxy-tetrahydrodipicolinate synthase (COG0329; EC 4.3.3.7): ZOBGAL_RS04900 (WP_013992410.1, 298 aa), ZOBGAL_RS04910 (WP_013992412.1, 312 aa), ZOBGAL_RS04940 (WP_013992418.1, 298 aa), ZOBGAL_RS18875 (WP_013995334.1, 312 aa), ZOBGAL_RS22425 (WP_013996091.1, 294 aa)
- DapB, 4-hydroxy-tetrahydrodipicolinate reductase (COG0289; EC 1.17.1.8): ZOBGAL_RS17440 (WP_013995037.1, 233 aa)
- DapD, Tetrahydrodipicolinate N-succinyltransferase (COG2171; EC 2.3.1.117): ZOBGAL_RS13740 (WP_013994245.1, 271 aa)
- AbgB, N-acetyldiaminopimelate deacetylase (COG1473; EC 3.5.1.47): ZOBGAL_RS05335 (WP_013992501.1, 395 aa), ZOBGAL_RS21400 (WP_013995869.1, 425 aa)
- DapF, Diaminopimelate epimerase (COG0253; EC 5.1.1.7): ZOBGAL_RS00040 (WP_046287250.1, 258 aa)
- LysA, Diaminopimelate decarboxylase (COG0019; EC 4.1.1.20): ZOBGAL_RS13575 (WP_013994206.1, 413 aa)
- LysX, LysW-2-aminoadipate ligase (COG0189; EC 6.3.2.43): ZOBGAL_RS08620 (WP_046287413.1, 296 aa), ZOBGAL_RS09530 (WP_013993377.1, 456 aa)
- Saccharopine reductase, EC 1.5.1.10 (COG1748): ZOBGAL_RS06225 (WP_013992678.1, 459 aa)
Not found in this genome: ARO8 (COG1167), Lys2b (COG3320)

Pathway or system: Lysine biosynthesis.
